Pathway: Diabetic cardiomyopathy - Prionailurus viverrinus (fishing cat)
KEGG pathway pviv05415
Organism: Prionailurus viverrinus (fishing cat) (Eukaryotes > Animals > Mammals > Carnivora)
Derived from the reference map by orthology, which does not show that the pathway is active here.
Class: Human Diseases > Cardiovascular disease

[Interactions and regulation (reference wiring, genes placed by orthology)]
- UDP-N-acetyl-alpha-D-glucosamine activates CAMK2G group (CAMK2G, CAMK2B, CAMK2D, CAMK2A), TNNI3 and PLN.
- UDP-N-acetyl-alpha-D-glucosamine inhibits SP1.
- CAMK2G group activates RYR2.
- SP1 indirectly activates ATP2A2/ATP2A3/ATP2A1.
- PRKCB indirectly activates NFKB1/RELA.
- NFKB1/RELA induces expression of MMP2/MMP9, COL1A1/COL1A2/COL3A1 and TGFB1/TGFB2/TGFB3.
- NFKB1/RELA indirectly activates AGT, REN and 125168545 [CMA1].
- [Protein]-N(epsilon)-(carboxymethyl)lysine/[Protein]-N(epsilon)-(carboxyethyl)lysine/[Protein]-pyrraline indirectly activates NFKB1/RELA.
- [Protein]-N(epsilon)-(carboxymethyl)lysine/[Protein]-N(epsilon)-(carboxyethyl)lysine/[Protein]-pyrraline activates AGER.
- AGER indirectly activates MAPK14 group (MAPK14, MAPK13, MAPK12, MAPK11), the complex of CYBB + 125158835 [CYBA] + NCF1 + NCF2 + RAC1/RAC2 + NCF4, NFKB1/RELA and MAPK8/MAPK10/MAPK9.
- REN activates Angiotensin I.
- Hydrogen peroxide/Superoxide indirectly activates NFKB1/RELA.
- 125168545 [CMA1] activates Angiotensin II.
- AGTR1 indirectly activates the complex of CYBB + 125158835 [CYBA] + NCF1 + NCF2 + RAC1/RAC2 + NCF4.
- Fatty acid activates PPARA.
- PPARA induces expression of CPT1B, PDK3/PDK2/PDK4 and CD36.
- INS activates INSR.
- INSR activates IRS1 by phosphorylation.
- IRS1 has lost its interaction with PIK3CD group (PIK3CD, PIK3CB, PIK3CA, PIK3R2, PIK3R1, PIK3R3).
- PIK3CD group has lost its interaction with Phosphatidylinositol-3,4,5-trisphosphate.
- Phosphatidylinositol-3,4,5-trisphosphate activates AKT2/AKT3/AKT1.
- AKT2/AKT3/AKT1 indirectly activates MTOR.
- AKT2/AKT3/AKT1 activates TBC1D4 by phosphorylation.
- AKT2/AKT3/AKT1 has lost its interaction with GSK3B.
- GSK3B inhibits GYS1/GYS2 by phosphorylation.
- GYS1/GYS2 activates Starch.
- PTEN inhibits Phosphatidylinositol-3,4,5-trisphosphate by dephosphorylation.
- N-Acylsphingosine activates PRKCA/PRKCD, PTPA, PPP1CA/PPP1CC/PPP1CB, CTSD and PRKCZ.
- PRKCA/PRKCD inhibits IRS1 by phosphorylation.
- PDK3/PDK2/PDK4 inhibits PDHA1/PDHA2/PDHB.
- Hydrogen peroxide activates VDAC1 group (VDAC1, VDAC2, VDAC3, SLC25A5, SLC25A6, SLC25A4, SLC25A31, PPIF, 125174064 [VDAC2], 125165576 [VDAC3], 125154798 [SLC25A4S]).
- Hydrogen peroxide/Superoxide indirectly activates PRKCA/PRKCB/PRKCG.
- PRKCA/PRKCB/PRKCG indirectly inhibits NOS3.
- NOS3 activates Nitric oxide.
- UDP-N-acetyl-alpha-D-glucosamine inhibits NOS3.
- PARP1 inhibits GAPDH group (GAPDH, 125147583 [GAPDH], 125156760 [GAPDH], 125167887 [GAPDH]).
- TGFB1/TGFB2/TGFB3 activates TGFBR1/TGFBR2.
- TGFBR1/TGFBR2 activates SMAD2/SMAD3.
- SMAD2/SMAD3 induces expression of TGFB1/TGFB2/TGFB3, COL1A1/COL1A2/COL3A1 and MMP2/MMP9.
- 125151396 [ACE]/125152104 [ACE] activates Angiotensin II.
- Angiotensin II activates AGTR1.
- AGTR1 indirectly activates PLCB4 group (PLCB4, PLCB1, PLCB2, PLCB3).
- D-Glucose indirectly activates PRKCB.
- PRKCB indirectly activates TGFB1/TGFB2/TGFB3, COL1A1/COL1A2/COL3A1 and MMP2/MMP9.
- Diacylglycerol activates PLCB4 group and PRKCB.
- D-Glucose indirectly inhibits G6PD.
- G6PD has lost its interaction with NADPH.
- GSR has lost its interaction with Glutathione.

[Genes]
- G6PD (125159285): glucose-6-phosphate 1-dehydrogenase isoform X1 [K00036; EC 1.1.1.49, 1.1.1.363]
- 125147583: LOW QUALITY PROTEIN: glyceraldehyde-3-phosphate dehydrogenase-like [K00134; EC 1.2.1.12]
- 125156760: LOW QUALITY PROTEIN: glyceraldehyde-3-phosphate dehydrogenase-like [K00134; EC 1.2.1.12]
- 125167887: LOW QUALITY PROTEIN: glyceraldehyde-3-phosphate dehydrogenase-like [K00134; EC 1.2.1.12]
- GAPDH (125169970): glyceraldehyde-3-phosphate dehydrogenase [K00134; EC 1.2.1.12]
- PDHA1 (125157150): pyruvate dehydrogenase E1 component subunit alpha, somatic form, mitochondrial [K00161; EC 1.2.4.1]
- PDHA2 (125164108): pyruvate dehydrogenase E1 component subunit alpha, testis-specific form, mitochondrial [K00161; EC 1.2.4.1]
- PDHB (125161235): pyruvate dehydrogenase E1 component subunit beta, mitochondrial [K00162; EC 1.2.4.1]
- SDHA (125159809): succinate dehydrogenase [ubiquinone] flavoprotein subunit, mitochondrial isoform X1 [K00234; EC 1.3.5.1]
- SDHB (125173302): succinate dehydrogenase [ubiquinone] iron-sulfur subunit, mitochondrial [K00235; EC 1.3.5.1]
- SDHC (125155040): succinate dehydrogenase cytochrome b560 subunit, mitochondrial isoform X1 [K00236]
- SDHD (125176290): succinate dehydrogenase [ubiquinone] cytochrome b small subunit, mitochondrial isoform X1 [K00237]
- GSR (125163581): glutathione reductase (NADPH) [K00383; EC 1.8.1.7]
- 125153355: ubiquinol-cytochrome c reductase iron-sulfur subunit [K00411; EC 7.1.1.8]
- CYTB (26129653): ubiquinol-cytochrome c reductase cytochrome b subunit [K00412]
- 125156049: ubiquinol-cytochrome c reductase cytochrome c1 subunit [K00413]
- 125159959: ubiquinol-cytochrome c reductase core subunit 1 [K00414]
- 125154204: ubiquinol-cytochrome c reductase core subunit 2 [K00415]
- 125171857: ubiquinol-cytochrome c reductase subunit 6 [K00416]
- 125156146: ubiquinol-cytochrome c reductase subunit 7 [K00417]
- 125152993: ubiquinol-cytochrome c reductase subunit 8 [K00418]
- 125148798: ubiquinol-cytochrome c reductase subunit 9 [K00419]
- GYS1 (125153000): glycogen [starch] synthase, muscle [K00693; EC 2.4.1.11]
- GYS2 (125170279): glycogen [starch] synthase, liver isoform X1 [K00693; EC 2.4.1.11]
- GFPT1 (125162064): glutamine--fructose-6-phosphate aminotransferase [isomerizing] 1 isoform X1 [K00820; EC 2.6.1.16]
- GFPT2 (125170782): glutamine--fructose-6-phosphate aminotransferase [isomerizing] 2 [K00820; EC 2.6.1.16]
- PDK3 (125157213): pyruvate dehydrogenase kinase, isozyme 3 isoform X1 [K00898; EC 2.7.11.2]
- PDK2 (125158623): pyruvate dehydrogenase kinase, isozyme 2 [K00898; EC 2.7.11.2]
- PDK4 (125160646): pyruvate dehydrogenase kinase, isozyme 4 [K00898; EC 2.7.11.2]
- PIK3CD (125172980): phosphatidylinositol 4,5-bisphosphate 3-kinase catalytic subunit delta isoform isoform X1 [K00922; EC 2.7.1.153]
- PIK3CB (125174838): phosphatidylinositol 4,5-bisphosphate 3-kinase catalytic subunit beta isoform [K00922; EC 2.7.1.153]
- PIK3CA (125175184): phosphatidylinositol 4,5-bisphosphate 3-kinase catalytic subunit alpha isoform [K00922; EC 2.7.1.153]
- PTEN (125147837): phosphatidylinositol 3,4,5-trisphosphate 3-phosphatase and dual-specificity protein phosphatase PTEN isoform X1 [K01110; EC 3.1.3.16, 3.1.3.48, 3.1.3.67]
- 125151396: angiotensin-converting enzyme isoform X1 [K01283; EC 3.4.15.1]
- 125152104: LOW QUALITY PROTEIN: angiotensin-converting enzyme-like protein Ace3 [K01283; EC 3.4.15.1]
- 125168545: LOW QUALITY PROTEIN: mast cell protease 4-like [K01329; EC 3.4.21.39]
- CTSD (125146789): cathepsin D [K01379; EC 3.4.23.5]
- REN (125155528): renin [K01380; EC 3.4.23.15]
- MMP2 (125153390): 72 kDa type IV collagenase [K01398; EC 3.4.24.24]
- MMP9 (125163039): matrix metalloproteinase-9 [K01403; EC 3.4.24.35]
- ATP8 (26129647): F-type H+-transporting ATPase subunit 8 [K02125]
- ATP6 (26129623): F-type H+-transporting ATPase subunit a [K02126]
- ATP5PB (125172598): F-type H+-transporting ATPase subunit b [K02127]
- 125156206: ATP synthase F(0) complex subunit C2, mitochondrial-like [K02128]
- ATP5MC2 (125171057): ATP synthase F(0) complex subunit C2, mitochondrial [K02128]
- ATP5MC3 (125173814): ATP synthase F(0) complex subunit C3, mitochondrial [K02128]
- ATP5PF (125174658): F-type H+-transporting ATPase subunit 6 [K02131]
- ATP5F1A (125149314): F-type H+-transporting ATPase subunit alpha [K02132]
- ATP5F1B (125171000): F-type H+-transporting ATPase subunit beta [K02133; EC 7.1.2.2]
- ATP5F1D (125159723): F-type H+-transporting ATPase subunit delta [K02134]
- ATP5F1E (125161661): F-type H+-transporting ATPase subunit epsilon [K02135]
- ATP5F1C (125169535): F-type H+-transporting ATPase subunit gamma [K02136]
- ATP5PO (125175560): F-type H+-transporting ATPase subunit O [K02137]
- ATP5PD (125151737): F-type H+-transporting ATPase subunit d [K02138]
- COX1 (26129644): cytochrome c oxidase subunit 1 [K02256; EC 7.1.1.9]
- COX2 (26129646): cytochrome c oxidase subunit 2 [K02261]
- COX3 (26129624): cytochrome c oxidase subunit 3 [K02262]
- 125163090: cytochrome c oxidase subunit 4 isoform 2, mitochondrial isoform X1 [K02263]
- 125168830: cytochrome c oxidase subunit 5A, mitochondrial [K02264]
- 125153234: cytochrome c oxidase subunit 6B2 [K02267]
- 125153617: cytochrome c oxidase subunit 6B1 [K02267]
- 125154053: cytochrome c oxidase subunit 6b-1-like [K02267]
- 125157803: cytochrome c oxidase subunit 6B1-like [K02267]
- 125156553: cytochrome c oxidase subunit 6c [K02268]
- 125174036: cytochrome c oxidase subunit 7c [K02272]
- 125176702: cytochrome c oxidase subunit 8 [K02273]
- NFKB1 (125163593): nuclear factor NF-kappa-B p105 subunit isoform X1 [K02580]
- PIK3R2 (125150373): phosphatidylinositol 3-kinase regulatory subunit beta [K02649]
- PIK3R1 (125161995): phosphatidylinositol 3-kinase regulatory subunit alpha isoform X1 [K02649]
- PIK3R3 (125172124): phosphatidylinositol 3-kinase regulatory subunit gamma isoform X1 [K02649]
- PRKCA (125151135): protein kinase C alpha type [K02677; EC 2.7.11.13]
- GSK3B (125174815): glycogen synthase kinase-3 beta isoform X1 [K03083; EC 2.7.11.26]
- ND1 (26129636): NADH-ubiquinone oxidoreductase chain 1 [K03878; EC 7.1.1.2]
- ND2 (26129639): NADH-ubiquinone oxidoreductase chain 2 [K03879; EC 7.1.1.2]
- ND3 (26129648): NADH-ubiquinone oxidoreductase chain 3 [K03880; EC 7.1.1.2]
- ND4 (26129627): NADH-ubiquinone oxidoreductase chain 4 [K03881; EC 7.1.1.2]
- ND4L (26129649): NADH-ubiquinone oxidoreductase chain 4L [K03882; EC 7.1.1.2]
- ND5 (26129652): NADH-ubiquinone oxidoreductase chain 5 [K03883; EC 7.1.1.2]
- ND6 (26129629): NADH-ubiquinone oxidoreductase chain 6 [K03884; EC 7.1.1.2]
- NDUFS1 (125172585): NADH dehydrogenase (ubiquinone) Fe-S protein 1 [K03934; EC 7.1.1.2]
- NDUFS2 (125155126): NADH dehydrogenase (ubiquinone) Fe-S protein 2 [K03935; EC 7.1.1.2]
- NDUFS3 (125147127): NADH dehydrogenase (ubiquinone) Fe-S protein 3 [K03936; EC 7.1.1.2]
- NDUFS4 (125170705): NADH dehydrogenase (ubiquinone) Fe-S protein 4 [K03937]
- NDUFS5 (125172549): NADH dehydrogenase (ubiquinone) Fe-S protein 5 [K03938]
- NDUFS6 (125176954): NADH dehydrogenase (ubiquinone) Fe-S protein 6 [K03939]
- NDUFS7 (125159706): NADH dehydrogenase (ubiquinone) Fe-S protein 7 [K03940; EC 7.1.1.2]
- NDUFS8 (125176261): NADH dehydrogenase (ubiquinone) Fe-S protein 8 [K03941; EC 7.1.1.2]
- NDUFV1 (125147019): NADH dehydrogenase (ubiquinone) flavoprotein 1 [K03942; EC 7.1.1.2]
- NDUFV2 (125148899): NADH dehydrogenase (ubiquinone) flavoprotein 2 [K03943; EC 7.1.1.2]
- NDUFV3 (125159132): NADH dehydrogenase (ubiquinone) flavoprotein 3 [K03944]
- 125150789: NADH dehydrogenase (ubiquinone) 1 alpha subcomplex subunit 1 [K03945]
- NDUFA1 (125157826): NADH dehydrogenase (ubiquinone) 1 alpha subcomplex subunit 1 [K03945]
- NDUFA2 (125176490): NADH dehydrogenase (ubiquinone) 1 alpha subcomplex subunit 2 [K03946]
- NDUFA3 (125153388): NADH dehydrogenase (ubiquinone) 1 alpha subcomplex subunit 3 [K03947]
- COXFA4 (125160931): NADH dehydrogenase (ubiquinone) 1 alpha subcomplex subunit 4 [K03948]
- 125168720: NADH dehydrogenase (ubiquinone) 1 alpha subcomplex subunit 4 [K03948]
- COXFA4L2 (125170949): NADH dehydrogenase (ubiquinone) 1 alpha subcomplex subunit 4 [K03948]
- NDUFA5 (125160790): NADH dehydrogenase (ubiquinone) 1 alpha subcomplex subunit 5 [K03949]
- NDUFA6 (125170494): NADH dehydrogenase (ubiquinone) 1 alpha subcomplex subunit 6 [K03950]
- NDUFA7 (125160970): NADH dehydrogenase (ubiquinone) 1 alpha subcomplex subunit 7 [K03951]
- NDUFA8 (125150538): NADH dehydrogenase (ubiquinone) 1 alpha subcomplex subunit 8 [K03952]
- NDUFA9 (125170024): NADH dehydrogenase (ubiquinone) 1 alpha subcomplex subunit 9 [K03953]
- NDUFA10 (125158910): NADH dehydrogenase (ubiquinone) 1 alpha subcomplex subunit 10 [K03954]
- NDUFAB1 (125154738): NADH dehydrogenase (ubiquinone) 1 alpha/beta subcomplex 1, acyl-carrier protein [K03955]
- NDUFA11 (125150437): NADH dehydrogenase (ubiquinone) 1 alpha subcomplex subunit 11 [K03956]
- NDUFB1 (125167608): NADH dehydrogenase (ubiquinone) 1 beta subcomplex subunit 1 [K03957]
- 125175126: NADH dehydrogenase (ubiquinone) 1 beta subcomplex subunit 1 [K03957]
- NDUFB2 (125160125): NADH dehydrogenase (ubiquinone) 1 beta subcomplex subunit 2 [K03958]
- NDUFB3 (125172274): NADH dehydrogenase (ubiquinone) 1 beta subcomplex subunit 3 [K03959]
- NDUFB4 (125175347): NADH dehydrogenase (ubiquinone) 1 beta subcomplex subunit 4 [K03960]
- NDUFB5 (125174898): NADH dehydrogenase (ubiquinone) 1 beta subcomplex subunit 5 [K03961]
- NDUFB6 (125150591): NADH dehydrogenase (ubiquinone) 1 beta subcomplex subunit 6 [K03962]
- NDUFB7 (125156417): NADH dehydrogenase (ubiquinone) 1 beta subcomplex subunit 7 [K03963]
- NDUFB8 (125148283): NADH dehydrogenase (ubiquinone) 1 beta subcomplex subunit 8 [K03964]
- NDUFB9 (125156276): NADH dehydrogenase (ubiquinone) 1 beta subcomplex subunit 9 [K03965]
- NDUFB10 (125154517): NADH dehydrogenase (ubiquinone) 1 beta subcomplex subunit 10 [K03966]
- NDUFC1 (125163433): NADH dehydrogenase (ubiquinone) 1 subunit C1 [K03967]
- NDUFC2 (125146906): NADH dehydrogenase (ubiquinone) 1 subunit C2 [K03968]
- AGTR1 (125175752): type-1 angiotensin II receptor [K04166]
- TGFBR2 (125174825): TGF-beta receptor type-2 [K04388; EC 2.7.11.30]
- RAC1 (125154068): ras-related C3 botulinum toxin substrate 1 isoform X1 [K04392]
- MAPK8 (125148372): mitogen-activated protein kinase 8 isoform X1 [K04440; EC 2.7.11.24]
- MAPK10 (125164491): mitogen-activated protein kinase 10 isoform X1 [K04440; EC 2.7.11.24]
- MAPK9 (125167460): mitogen-activated protein kinase 9 isoform X1 [K04440; EC 2.7.11.24]
- MAPK14 (125165418): mitogen-activated protein kinase 14 isoform X1 [K04441; EC 2.7.11.24]
- MAPK13 (125166301): mitogen-activated protein kinase 13 isoform X1 [K04441; EC 2.7.11.24]
- MAPK12 (125170093): mitogen-activated protein kinase 12 [K04441; EC 2.7.11.24]
- MAPK11 (125170095): mitogen-activated protein kinase 11 [K04441; EC 2.7.11.24]
- AKT2 (125152911): RAC-beta serine/threonine-protein kinase isoform X1 [K04456; EC 2.7.11.1]
- AKT3 (125155304): RAC-gamma serine/threonine-protein kinase isoform X1 [K04456; EC 2.7.11.1]
- AKT1 (125167750): RAC-alpha serine/threonine-protein kinase [K04456; EC 2.7.11.1]
- SMAD2 (125148749): mothers against decapentaplegic homolog 2 isoform X1 [K04500]
- CAMK2G (125147418): calcium/calmodulin-dependent protein kinase type II subunit gamma isoform X1 [K04515; EC 2.7.11.17]
- CAMK2B (125160440): calcium/calmodulin-dependent protein kinase type II subunit beta isoform X1 [K04515; EC 2.7.11.17]
- CAMK2D (125163373): calcium/calmodulin-dependent protein kinase type II subunit delta isoform X1 [K04515; EC 2.7.11.17]
- CAMK2A (125171549): calcium/calmodulin-dependent protein kinase type II subunit alpha [K04515; EC 2.7.11.17]
- INS (125146894): insulin [K04526]
- INSR (125149652): insulin receptor isoform X1 [K04527; EC 2.7.10.1]
- TGFBR1 (125150521): TGF-beta receptor type-1 isoform X1 [K04674; EC 2.7.11.30]
- SP1 (125169758): transcription factor Sp1 [K04684]
- RELA (125176511): transcription factor p65 [K04735]
- RYR2 (125147556): ryanodine receptor 2 [K04962]
- PLN (125165485): cardiac phospholamban [K05852]
- ATP2A2 (125149276): sarcoplasmic/endoplasmic reticulum calcium ATPase 2 isoform X1 [K05853; EC 7.2.2.10]
- ATP2A3 (125151497): sarcoplasmic/endoplasmic reticulum calcium ATPase 3 isoform X1 [K05853; EC 7.2.2.10]
- ATP2A1 (125154061): sarcoplasmic/endoplasmic reticulum calcium ATPase 1 isoform X1 [K05853; EC 7.2.2.10]
- PLCB4 (125162218): 1-phosphatidylinositol 4,5-bisphosphate phosphodiesterase beta-4 isoform X1 [K05858; EC 3.1.4.11]
- PLCB1 (125162435): 1-phosphatidylinositol 4,5-bisphosphate phosphodiesterase beta-1 isoform X1 [K05858; EC 3.1.4.11]
- PLCB2 (125167322): 1-phosphatidylinositol 4,5-bisphosphate phosphodiesterase beta-2 isoform X1 [K05858; EC 3.1.4.11]
- PLCB3 (125177240): 1-phosphatidylinositol 4,5-bisphosphate phosphodiesterase beta-3 isoform X1 [K05858; EC 3.1.4.11]
- VDAC1 (125170847): voltage-dependent anion-selective channel protein 1 [K05862]
- 125154798: ADP/ATP translocase 2-like [K05863]
- SLC25A5 (125157944): ADP/ATP translocase 2 [K05863]
- SLC25A6 (125159261): ADP/ATP translocase 3 [K05863]
- SLC25A4 (125163449): ADP/ATP translocase 1 [K05863]
- SLC25A31 (125163794): ADP/ATP translocase 4 [K05863]
- PRKCD (125160334): protein kinase C delta type [K06068; EC 2.7.11.13]
- COL1A1 (125158627): collagen alpha-1(I) chain isoform X1 [K06236]
- COL1A2 (125161150): collagen alpha-2(I) chain [K06236]
- CD36 (125160701): platelet glycoprotein 4 [K06259]
- PPP1CA (125147138): serine/threonine-protein phosphatase PP1-alpha catalytic subunit [K06269; EC 3.1.3.16]
- PPP1CC (125149178): serine/threonine-protein phosphatase PP1-gamma catalytic subunit [K06269; EC 3.1.3.16]
- PPP1CB (125161644): serine/threonine-protein phosphatase PP1-beta catalytic subunit [K06269; EC 3.1.3.16]
- SLC2A4 (125152069): solute carrier family 2, facilitated glucose transporter member 4 [K07191]
- MTOR (125172574): serine/threonine-protein kinase mTOR isoform X1 [K07203; EC 2.7.11.1]
- PPARA (125170324): peroxisome proliferator-activated receptor alpha isoform X1 [K07294]
- SLC2A1 (125173598): solute carrier family 2, facilitated glucose transporter member 1 [K07299]
- RAC2 (125170706): ras-related C3 botulinum toxin substrate 2 isoform X1 [K07860]
- 125158835: cytochrome b-245, alpha polypeptide [K08009]
- NCF2 (125155032): neutrophil cytosolic factor 2 [K08010]
- NCF1 (125154630): neutrophil cytosolic factor 1 [K08011]
- NCF4 (125170987): neutrophil cytosolic factor 4 [K08012]
- CPT2 (125174086): carnitine O-palmitoyltransferase 2 [K08766; EC 2.3.1.21]
- PPIF (125148299): peptidyl-prolyl cis-trans isomerase F, mitochondrial isoform X1 [K09565; EC 5.2.1.8]
- AGT (125148153): angiotensinogen [K09821]
- NDUFB11 (125157196): NADH dehydrogenase (ubiquinone) 1 beta subcomplex subunit 11 [K11351]
- NDUFA12 (125171100): NADH dehydrogenase (ubiquinone) 1 alpha subcomplex subunit 12 [K11352]
- NDUFA13 (125152837): NADH dehydrogenase (ubiquinone) 1 alpha subcomplex subunit 13 [K11353]
- TNNI3 (125153309): troponin I, cardiac muscle isoform X1 [K12044]
- NOS3 (125154173): nitric oxide synthase, endothelial isoform X1 [K13242; EC 1.14.13.39]
- TGFB1 (125152868): transforming growth factor beta-1 proprotein isoform X1 [K13375]
- TGFB2 (125155525): transforming growth factor beta-2 proprotein isoform X1 [K13376]
- TGFB3 (125168683): transforming growth factor beta-3 proprotein isoform X1 [K13377]
- VDAC2 (125148068): voltage-dependent anion channel protein 2 [K15040]
- 125174064: voltage-dependent anion channel protein 2 [K15040]
- VDAC3 (125164457): voltage-dependent anion channel protein 3 [K15041]
- 125165576: voltage-dependent anion channel protein 3 [K15041]
- IRS1 (125172805): insulin receptor substrate 1 [K16172]
- PTPA (125149945): serine/threonine-protein phosphatase 2A activator [K17605]
- TBC1D4 (125168913): TBC1 domain family member 4 [K17902]
- PRKCZ (125172978): protein kinase C zeta type [K18952; EC 2.7.11.13]
- CPT1B (125170236): carnitine O-palmitoyltransferase 1, muscle isoform [K19523; EC 2.3.1.21]
- PRKCB (125154310): protein kinase C beta type isoform X1 [K19662; EC 2.7.11.13]
- PRKCG (125153700): protein kinase C gamma type isoform X1 [K19663; EC 2.7.11.13]
- COL3A1 (125172432): collagen alpha-1(III) chain [K19720]
- AGER (125165844): receptor for advanced glycosylation end products [K19722]
- CYBB (125157355): NADPH oxidase 2 [K21421; EC 1.-.-.-]
- MPC1L (125157947): mitochondrial pyruvate carrier 1-like protein [K22138]
- MPC1 (125166358): mitochondrial pyruvate carrier 1 isoform X1 [K22138]
- MPC2 (125155490): mitochondrial pyruvate carrier 2 isoform X1 [K22139]
- SMAD3 (125168330): mothers against decapentaplegic homolog 3 isoform X1 [K23605]
- PARP1 (125159613): poly [ADP-ribose] polymerase 1 isoform X1 [K24070; EC 2.4.2.30]
